MapMan bin: Chromatin organisation > post-translational histone modification > PRC1 bifunctional histone ubiquitination and methylation reader complex > core components > modification writer component RING1
Species: Magnolia biondii
Database: MapMan bin assignment (PLAZA 5.0)
Identifier: 12.3.6.1.2
Parent bin: Chromatin organisation > post-translational histone modification > PRC1 bifunctional histone ubiquitination and methylation reader complex > core components

Genes assigned to this bin (1):
- MBI02_g25828_MAGBIO
